Gut microbiome atlas model msp_1016: Drug metabolism - other enzymes
Organism: unclassified Oscillospiraceae (metagenomic species pangenome msp_1016)
10 reactions.
The model file names no subsystems; reactions are grouped by the subsystem or pathway that their identifiers have in BiGG, VMH, KEGG or MetaCyc, so a group may be only a fragment of its pathway.

1. 5'-deoxy-5-fluorocytidine aminohydrolase (rxn11749), EC 3.5.4.5
   NH3 + Doxifluridine → H2O + H+ + 5'-Deoxy-5-fluorocytidine  (cytosol)

2. 5,6-dihydro-5-fluorouracil amidohydrolase (rxn11755), EC 3.5.2.2
   H2O + 5-Fluorodihydrouracil → H+ + 2-Fluoro-3-ureidopropionic acid  (cytosol)

3. 5-fluorouridine:phosphate alpha-D-ribosyltransferase (rxn11757), EC 2.4.2.3
   Ribose 1-phosphate + 5-FU ⇌ Phosphate + H+ + 5-Fluorouridine  (cytosol)

4. ATP:5-fluorouridine 5'-phosphotransferase (rxn11760), EC 2.7.1.48
   ATP + 5-Fluorouridine ⇌ ADP + 5-Fluorouridine monophosphate  (cytosol)

5. 5-fluorouridine monophosphate:diphosphate (rxn11759), EC 2.4.2.10
   PRPP + 5-FU → PPi + 5-Fluorouridine monophosphate  (cytosol)

6. ATP:5-fluorodeoxyuridine 5'-phosphotransferase (rxn11761), EC 2.7.1.21
   ATP + Floxuridine → ADP + 5-Fluorodeoxyuridine monophosphate  (cytosol)

7. 6-thioinosine 5'-monophosphate:diphosphate (rxn11765), EC 2.4.2.8
   PRPP + Mercaptopurine ⇌ PPi + 6-Thioinosine 5'-monophosphate  (cytosol)

8. 6-methylthiopurine 5'-monophosphate ribonucleotide:diphosphate (rxn11766), EC 2.4.2.8
   PRPP + 6-Methylmercaptopurine → PPi + 6-Methylthioinosine-5'-monophosphate  (cytosol)

9. 6-thioguanosine monophosphate:diphosphate (rxn11773), EC 2.4.2.8
   PRPP + Thioguanine ⇌ PPi + 6-Thioguanosine monophosphate  (cytosol)

10. 6-thioxanthine 5'-monophosphate:L-glutamine amido-ligase (rxn11772), EC 6.3.5.2
   PPi + AMP + L-Glutamate + H+ + 6-Thioguanosine monophosphate → H2O + ATP + L-Glutamine + 6-Thioxanthine 5'-monophosphate  (cytosol)